D-alanine biosynthesis in Armatimonas rosea

Class: Amino-acid biosynthesis. Proteins placed by automatic annotation (unreviewed entries).

Sub-pathway: D-alanine from L-alanine
Step 1 of 1: alanine racemase (EC 5.1.1.1). Genes: HNQ39_003961 (A0A7W9W8H5)
  L-alanine = D-alanine [RHEA:20249]
